Other types of O-glycan biosynthesis - Chlamydotis macqueenii (Macqueen's bustard)
KEGG pathway cmac00514
Organism: Chlamydotis macqueenii (Macqueen's bustard) (Eukaryotes > Animals > Birds > other Neoaves)
The steps and any description are KEGG's general ones. This genome's genes are matched to them by orthology.
Class: Metabolism > Glycan biosynthesis and metabolism

Reactions
- UDP-alpha-D-galactose + Procollagen 5-hydroxy-L-lysine <=> UDP + 5-(D-Galactosyloxy)-L-lysine-procollagen (R03380, EC 2.4.1.50). Catalysed by collagen beta-1,O-galactosyltransferase: COLGALT2 (104476958).
- UDP-N-acetyl-D-galactosamine + [Protein]-L-serine <=> UDP + Tn antigen (R05907, EC 2.4.1.41). Catalysed by polypeptide N-acetylgalactosaminyltransferase: GALNT3 (104478768), GALNT2 (104484368), GALNT11 (104484465), GALNT18 (104484616), GALNT16 (104480185), GALNT8 (104480817), GALNT14 (104481128), GALNT12 (104485984), GALNT1 (104473164), GALNT7 (104481805), GALNT10 (104477212), GALNT4 (104482118), GALNT15 (104487230).
- UDP-D-galactose + Tn antigen <=> UDP + Thomsen-Friedenreich antigen (R05908, EC 2.4.1.122). Catalysed by glycoprotein-N-acetylgalactosamine 3-beta-galactosyltransferase: C1GALT1 (104481993); C1GALT1-specific chaperone 1: C1GALT1C1 (104473321).
- Dolichyl phosphate D-mannose + [Protein]-L-serine <=> Dolichyl phosphate + G13027 (R07620, EC 2.4.1.109). Catalysed by dolichyl-phosphate-mannose-protein mannosyltransferase: POMT1 (104475850).
- UDP-D-xylose + G13051 <=> UDP + G03532 (R09290, EC 2.4.2.42). Catalysed by UDP-D-xylose:beta-D-glucoside alpha-1,3-D-xylosyltransferase: GXYLT2 (104478825).
- GDP-L-fucose + [Protein]-L-serine <=> GDP + G13052 (R09295, EC 2.4.1.221). Catalysed by peptide-O-fucosyltransferase: POFUT1 (104479421), POFUT2 (104484703).
- UDP-N-acetyl-D-glucosamine + G13052 <=> UDP + G13053 (R09296, EC 2.4.1.222). Catalysed by fringe: LFNG (104478516), MFNG (104473466), RFNG (104474295).
- CMP-N-acetylneuraminate + G13054 <=> CMP + G05914 (R09297, EC 2.4.3.6). Catalysed by N-acetyllactosaminide alpha-2,3-sialyltransferase (sialyltransferase 6): ST3GAL3 (104483812).
- CMP-N-acetylneuraminate + G13054 <=> CMP + G10982 (R09298, EC 2.4.3.1). Catalysed by beta-galactoside alpha-2,6-sialyltransferase (sialyltransferase 1): ST6GAL1 (104487026); beta-galactoside alpha-2,6-sialyltransferase (sialyltransferase 2): ST6GAL2 (104486306).
- UDP-D-galactose + G13053 <=> UDP + G13054 (R09299, EC 2.4.1.-). Catalysed by beta-1,4-galactosyltransferase 1: B4GALT1 (104477194); beta-1,4-galactosyltransferase 2: B4GALT2 (104479428); beta-1,4-galactosyltransferase 3: B4GALT3 (104485874).
- UDP-N-acetyl-D-glucosamine + [Protein]-L-serine <=> UDP + G12573 (R09304, EC 2.4.1.255). Catalysed by EGF domain-specific O-GlcNAc transferase: EOGT (104473096).
- UDP-D-glucose + [Protein]-L-serine <=> UDP + G13051 (R09315, EC 2.4.1.376). Catalysed by EGF-domain serine glucosyl/xylosyltransferase: POGLUT1 (104473426).
- UDP-D-glucose + G13052 <=> UDP + G10981 (R09316, EC 2.4.1.-). Catalysed by UDP-glucose:O-linked fucose beta-1,3-glucosyltransferase: B3GLCT (104478844).
- UDP-D-xylose + G03532 <=> UDP + G10913 (R12637, EC 2.4.2.62). Catalysed by xylosyl alpha-1,3-xylosyltransferase: XXYLT1 (104480592).
